# Cadmium Induces DNA Synthesis and Proliferation in Macrophages (SMP0108165, PW109207)

Organism: Mus musculus
Category: Protein Pathway / Immunological; Disease; Gene Regulatory; Cellular Response
Propagated by homology from PW064798

## Description
Cadmium (Cd(2+)) exposure increases the risk of cancer in humans and animals. Humans may come into contact with cadmium when smoking and ingesting contaminated food. This will increase the risk of lung cancer and prostate cancer. In the millimolar range, cadmium will inhibit cell growth. Cadmium induces DNA synthesis and proliferation and affects signal transduction and mobilization in macrophages. At micromolar concentrations, cadmium significantly increased cell division as judged by thymidine uptake and cell counts. Activating this pathway will increase the availability of the transcription factor NF(kappa)B and will activate the early genes c-fos and c-myc.

## Steps
1. phosphatidylinositol 4,5-bisphosphate => inositol 1,4,5-trisphosphate + Diacylglycerol; in Cytoplasm

## Regulation
Inositol 1,4,5-trisphosphate receptor type 1 (Itpr1) activates (+) Calcium
Cadmium activates (+) Voltage-dependent L-type calcium channel
Voltage-dependent L-type calcium channel activates (+) Cadmium
Calcium activates (+) Nuclear factor NF-kappa-B p105 subunit (Nfkb1) with GDP and P
1-phosphatidylinositol 4,5-bisphosphate phosphodiesterase beta1 activates (+) phosphatidylinositol 4,5-bisphosphate
Diacylglycerol activates (+) Inositol 1,4,5-trisphosphate receptor type 1 (Itpr1)
Protein kinase C complex (Prkcb, Prkca) activates (+) NFKBIA, NFKB1, RELA complex (Nfkb1, Rela, Nfkbia)
Protein kinase C complex activates (+) Protein kinase C complex
Nuclear factor NF-kappa-B p105 subunit (Nfkb1) with GDP and P activates (+) GTPase HRas with GTP
Protein kinase C complex (Prkcb, Prkca) activates (+) Nuclear factor NF-kappa-B p105 subunit (Nfkb1) with GDP and P
NFKBIA, NFKB1, RELA complex (Nfkb1, Rela, Nfkbia) activates (+) NFKB1,RELA complex (Nfkb1, Rela)
NFKBIA, NFKB1, RELA complex (Nfkb1, Rela, Nfkbia) activates (+) NF-kappa-B inhibitor alpha (Nfkbia)
Dual specificity mitogen-activated protein kinase kinase 1 (Map2k1) activates (+) Mitogen-activated protein kinase (Mapk1, Mapk3)
RAF proto-oncogene serine/threonine-protein kinase (Raf1)s activates (+) Dual specificity mitogen-activated protein kinase kinase 1 (Map2k1)
GTPase HRas with GTP activates (+) RAF proto-oncogene serine/threonine-protein kinase (Raf1)s

## Proteins
Mitogen-activated protein kinase 3 (Mapk3, Q91YW5); Mitogen-activated protein kinase 1 (Mapk1, Q3V1U6); Inositol 1,4,5-trisphosphate receptor type 1 (Itpr1, Q99LG5); 1-phosphatidylinositol 4,5-bisphosphate phosphodiesterase beta-1 (Plcb1, Q9Z2T5); Protein kinase C alpha type (Prkca, P20444); Protein kinase C beta type (Prkcb, F2Z441); Ras-related protein Rab-36 (Rab36, Q8CAM5); NF-kappa-B inhibitor alpha (Nfkbia, Q80ZX5); Nuclear factor NF-kappa-B p105 subunit (Nfkb1, Q8C712); RAF proto-oncogene serine/threonine-protein kinase (Raf1, Q9QUU8); Dual specificity mitogen-activated protein kinase kinase 1 (Map2k1, P31938); Transcription factor p65 (Rela, Q62025)

## Metabolites
Cadmium; Calcium; Diacylglycerol; inositol 1,4,5-trisphosphate; phosphatidylinositol 4,5-bisphosphate

## References
PMID 2469625, PMID 2601739, PMID 8321321, PMID 2402470, PMID 19468303, PMID 15489334, PMID 2203532, PMID 1339305, PMID 8398903, PMID 2001591, PMID 8918242